Organism: Paenibacillus protaetiae. Proteins placed by automatic annotation (unreviewed entries).

Sub-pathway: (S)-dihydroorotate from bicarbonate
Step 1 of 3: carbamoyl-phosphate synthase (glutamine-hydrolyzing) (EC 6.3.5.5); carbamoyl-phosphate synthase (ammonia) (EC 6.3.4.16). Genes: carB (ET464_02650, A0A4P6ERD2)
  hydrogencarbonate + L-glutamine + 2 ATP + H2O = carbamoyl phosphate + L-glutamate + 2 ADP + phosphate + 2 H(+) [RHEA:18633]
  hydrogencarbonate + NH4(+) + 2 ATP = carbamoyl phosphate + 2 ADP + phosphate + 2 H(+) [RHEA:18029]
Step 2 of 3: aspartate carbamoyltransferase (EC 2.1.3.2). Genes: pyrB (ET464_02635, A0A4P6ER22)
  carbamoyl phosphate + L-aspartate = N-carbamoyl-L-aspartate + phosphate + H(+) [RHEA:20013]
Step 3 of 3: dihydroorotase (EC 3.5.2.3). Genes: pyrC (ET464_02640, A0A4V0YEU6)
  (S)-dihydroorotate + H2O = N-carbamoyl-L-aspartate + H(+) [RHEA:24296]

Sub-pathway: orotate from (S)-dihydroorotate (quinone route)
Step 1 of 1: dihydroorotate dehydrogenase (quinone) (EC 1.3.5.2); dihydroorotate dehydrogenase (NAD(+)) (EC 1.3.1.14). Genes: pyrD (ET464_08185, A0A4P6F046)
  (S)-dihydroorotate + a quinone = orotate + a quinol [RHEA:30187]
  (S)-dihydroorotate + NAD(+) = orotate + NADH + H(+) [RHEA:13513]

Sub-pathway: UMP from orotate
Step 1 of 2: orotate phosphoribosyltransferase (EC 2.4.2.10). Genes: pyrE (ET464_02660, A0A4P6ERF4)
  orotidine 5'-phosphate + diphosphate = orotate + 5-phospho-alpha-D-ribose 1-diphosphate [RHEA:10380]
Step 2 of 2: orotidine-5'-phosphate decarboxylase (EC 4.1.1.23). Genes: pyrF (ET464_02655, A0A4P6ETR0)
  orotidine 5'-phosphate + H(+) = UMP + CO2 [RHEA:11596]

Pathway: UMP biosynthesis via de novo pathway (pyrimidine metabolism) in Paenibacillus protaetiae.
